Selenocysteinyl-tRNA(Sec) biosynthesis in Salimicrobium flavidum

Class: Aminoacyl-tRNA biosynthesis. Proteins placed by automatic annotation (unreviewed entries).

Sub-pathway: L-seryl-tRNA(Sec) from L-serine and tRNA(Sec)
Step 1 of 1: serine--tRNA ligase (EC 6.1.1.11). Genes: serS (SAMN05421687_10849, A0A1N7JYC3)
  tRNA(Sec) + L-serine + ATP = L-seryl-tRNA(Sec) + AMP + diphosphate + H(+) [RHEA:42580]
  tRNA(Ser) + L-serine + ATP = L-seryl-tRNA(Ser) + AMP + diphosphate + H(+) [RHEA:12292]
